Vancomycin resistance - Hirschia baltica
KEGG pathway hba01502
Organism: Hirschia baltica (Prokaryotes > Bacteria > Alphaproteobacteria > Hirschia)
Genes are placed on KEGG's reference pathway by orthology. The organism may not use every step.
Class: Human Diseases > Drug resistance: antimicrobial

Genes
Hbal_0940: peptidase M15D vanX D-ala-D-ala dipeptidase [K08641; EC 3.4.13.22]
Hbal_0403: D-alanine/D-alanine ligase [K01921; EC 6.3.2.4]
Hbal_1945: alanine racemase [K01775; EC 5.1.1.1]
Hbal_0389: UDP-N-acetylmuramoylalanyl-D-glutamyl-2,6-diaminopimelate/D-alanyl-D-alanyl ligase [K01929; EC 6.3.2.10]
Hbal_0390: phospho-N-acetylmuramoyl-pentapeptide-transferase [K01000; EC 2.7.8.13]
Hbal_0393: Undecaprenyldiphospho-muramoylpentapeptide beta-N-acetylglucosaminyltransferase [K02563; EC 2.4.1.227]
